Hydrogen sulfide biosynthesis in Microbulbifer agarilyticus

Class: Sulfur metabolism. Proteins placed by automatic annotation (unreviewed entries).

Sub-pathway: sulfite from sulfate
Step 1 of 3: sulfate adenylyltransferase (EC 2.7.7.4). Genes: sat (Mag101_13415, A0A1Q2MAK6)
  sulfate + ATP + H(+) = adenosine 5'-phosphosulfate + diphosphate [RHEA:18133]
Step 2 of 3: adenylyl-sulfate kinase (EC 2.7.1.25). Genes: cysC (Mag101_07485, A0A1Q2M4B6)
  adenosine 5'-phosphosulfate + ATP = 3'-phosphoadenylyl sulfate + ADP + H(+) [RHEA:24152]
